# RNA biosynthesis > RNA polymerase II-dependent transcription > transcription co-activation > SAGA complex > DUB histone deubiquitinating module > component UBP22

Organism: Malus domestica
Source: MapMan bin assignment (PLAZA 5.0)

Genes assigned to this bin (4):
MD15G1163000, MD08G1052900, MD02G1020200, MD15G1042700

Identifier: 15.3.4.3.2.2
Parent bin: RNA biosynthesis > RNA polymerase II-dependent transcription > transcription co-activation > SAGA complex > DUB histone deubiquitinating module
